Organism: Piaya cayana. Proteins placed by automatic annotation (unreviewed entries).

Member: glycine hydroxymethyltransferase (EC 2.1.2.1). Genes: Shmt1 (PIACAY_R04949, A0A850WW08)
  (6R)-5,10-methylene-5,6,7,8-tetrahydrofolate + glycine + H2O = (6S)-5,6,7,8-tetrahydrofolate + L-serine [RHEA:15481]
Member: methylenetetrahydrofolate reductase (NADPH) (EC 1.5.1.53); methylenetetrahydrofolate reductase [NAD(P)H] (EC 1.5.1.20). Genes: Mthfr (PIACAY_R07288, A0A850XHK7)
  (6S)-5-methyl-5,6,7,8-tetrahydrofolate + NADP(+) = (6R)-5,10-methylene-5,6,7,8-tetrahydrofolate + NADPH + H(+) [RHEA:19817]
Member: methenyltetrahydrofolate cyclohydrolase (EC 3.5.4.9); formate--tetrahydrofolate ligase (EC 6.3.4.3). Genes: Mthfd1 (PIACAY_R09715, A0A850XEF2)
  (6R)-5,10-methenyltetrahydrofolate + H2O = (6R)-10-formyltetrahydrofolate + H(+) [RHEA:23700]
  (6S)-5,6,7,8-tetrahydrofolate + formate + ATP = (6R)-10-formyltetrahydrofolate + ADP + phosphate [RHEA:20221]
Other members. Genes: Shmt2 (PIACAY_R04858, A0A850XEM7), Mthfd1l (PIACAY_R12974, A0A850XQ76)

Pathway: tetrahydrofolate interconversion (one-carbon metabolism) in Piaya cayana.
